MapMan bin: Cell cycle organisation > mitosis and meiosis > chromosome segregation > centromere assembly and maintenance > chromosome passenger complex (CPC)
Species: Capsicum annuum
Database: MapMan bin assignment (PLAZA 5.0)
Identifier: 13.3.2.2.1
Parent bin: Cell cycle organisation > mitosis and meiosis > chromosome segregation > centromere assembly and maintenance
Child terms with annotated genes: Cell cycle organisation > mitosis and meiosis > chromosome segregation > centromere assembly and maintenance > chromosome passenger complex (CPC) > kinase component beta-AURORA (1); Cell cycle organisation > mitosis and meiosis > chromosome segregation > centromere assembly and maintenance > chromosome passenger complex (CPC) > component INCENP/WYRD (1); Cell cycle organisation > mitosis and meiosis > chromosome segregation > centromere assembly and maintenance > chromosome passenger complex (CPC) > component BORR (1)

Cell cycle organisation > mitosis and meiosis > chromosome segregation > centromere assembly and maintenance > chromosome passenger complex (CPC) > kinase component beta-AURORA (1):
- CAN.G676.48

Cell cycle organisation > mitosis and meiosis > chromosome segregation > centromere assembly and maintenance > chromosome passenger complex (CPC) > component INCENP/WYRD (1):
CAN.G623.12

Cell cycle organisation > mitosis and meiosis > chromosome segregation > centromere assembly and maintenance > chromosome passenger complex (CPC) > component BORR (1):
CAN.G861.28
